# Dioxin degradation - Pendulispora rubella
KEGG pathway prue00621
Organism: Pendulispora rubella (Prokaryotes > Bacteria > Myxococcota > Pendulispora)
Genes are placed on KEGG's reference pathway by orthology. The organism may not use every step.
Class: Metabolism > Xenobiotics biodegradation and metabolism

Reactions
* 2-Hydroxy-2,4-pentadienoate => 4-Hydroxy-2-oxopentanoate. 2-Hydroxy-2,4-pentadienoate + H2O <=> 4-Hydroxy-2-oxopentanoate (R02601, EC 4.2.1.80). Catalysed by 2-keto-4-pentenoate hydratase: LVJ94_37400; 2-oxopent-4-enoate/cis-2-oxohex-4-enoate hydratase: LVJ94_28770.
* 2-Hydroxymuconate <=> gamma-Oxalocrotonate (R03966, EC 5.3.2.6). Catalysed by 4-oxalocrotonate tautomerase: LVJ94_03580, LVJ94_33275.
